# ECM-receptor interaction - Euwallacea fornicatus (polyphagous shot-hole borer)
KEGG pathway efor04512
Organism: Euwallacea fornicatus (polyphagous shot-hole borer) (Eukaryotes > Animals > Insects > Coleoptera)
Derived from the reference map by orthology, which does not show that the pathway is active here.
Only part of this genome's gene assignments is listed here.
Class: Environmental Information Processing > Signaling molecules and interaction

The extracellular matrix (ECM) consists of a complex mixture of structural and functional macromolecules and serves an important role in tissue and organ morphogenesis and in the maintenance of cell and tissue structure and function. Specific interactions between cells and the ECM are mediated by transmembrane molecules, mainly integrins and perhaps also proteoglycans, CD36, or other cell-surface-associated components. These interactions lead to a direct or indirect control of cellular activities such as adhesion, migration, differentiation, proliferation, and apoptosis. In addition, integrins function as mechanoreceptors and provide a force-transmitting physical link between the ECM and the cytoskeleton. Integrins are a family of glycosylated, heterodimeric transmembrane adhesion receptors that consist of noncovalently bound alpha- and beta-subunits.

Interactions and regulation (reference wiring, genes placed by orthology)
* Col4a1 group (Col4a1, 136340851 [COL2A], 136346705 [COL4A], 136339618 [COL9A]) activates mys.
* LanB1 group (LanB1, wb, LanA, 136346131 [LAMC1]) activates mys.
* Col4a1 group activates mys.
* LanB1 group activates mys.
* LanB1 group activates mys.
* Tsp activates mys.
* Col4a1 group activates mys.
* Col4a1 group activates the complex of 136339364 [ITGA9] + mys.
* LanB1 group activates the complex of 136339364 [ITGA9] + mys.
* LanB1 group activates 136339124 [SV2]/136345283 [SV2]/136348582 [SV2].
* Col4a1 group activates mys.
* Col4a1 group activates mys.
* LanB1 group activates mys.
* LanB1 group activates Dg.
* 136348488 [AGRN] activates Dg.
* LanB1 group activates mys.

Genes
* Tsp (136345557): thrombospondin 2/3/4/5 [K04659]
* 136346131: laminin subunit gamma-1-like isoform X1 [K05635]
* LanB1 (136347067): laminin, beta 1 [K05636]
* wb (136348757): laminin, alpha 1/2 [K05637]
* mys (136340115): integrin beta 1 [K05719]
* Col4a1 (136346698): collagen type IV alpha [K06237]
* 136346705: collagen type IV alpha [K06237]
* LanA (136349421): laminin, alpha 3/5 [K06240]
* 136348488: agrin [K06254]
* 136339124: synaptic vesicle glycoprotein 2C-like [K06258]
* 136345283: synaptic vesicle glycoprotein 2B-like isoform X1 [K06258]
* 136348582: synaptic vesicle glycoprotein 2B-like [K06258]
* Dg (136349067): dystroglycan 1 [K06265]
* 136339364: integrin alpha 9 [K06585]
* 136339618: collagen type IX alpha [K08131]
* 136340851: collagen type II alpha [K19719]
